(R)-pantothenate biosynthesis in Sporisorium reilianum SRZ2

Class: Cofactor biosynthesis. Proteins placed by automatic annotation (unreviewed entries).

Sub-pathway: (R)-pantoate from 3-methyl-2-oxobutanoate
Step 1 of 2: 3-methyl-2-oxobutanoate hydroxymethyltransferase (EC 2.1.2.11). Genes: sr15306 (E6ZPT0)
  (6R)-5,10-methylene-5,6,7,8-tetrahydrofolate + 3-methyl-2-oxobutanoate + H2O = 2-dehydropantoate + (6S)-5,6,7,8-tetrahydrofolate [RHEA:11824]

Sub-pathway: (R)-pantothenate from (R)-pantoate and beta-alanine
Step 1 of 1: pantoate--beta-alanine ligase (AMP-forming) (EC 6.3.2.1). Genes: sr13581 (E6ZV61)
  (R)-pantoate + beta-alanine + ATP = (R)-pantothenate + AMP + diphosphate + H(+) [RHEA:10912]
